# Fructose and mannose metabolism - Phalacrocorax aristotelis (European shag)
KEGG pathway parx00051
Organism: Phalacrocorax aristotelis (European shag) (Eukaryotes > Animals > Birds > other Neoaves)
The steps and any description are KEGG's general ones. This genome's genes are matched to them by orthology.
Only part of this genome's gene assignments is listed here.
Class: Metabolism > Carbohydrate metabolism

GDP-Man biosynthesis, Man => GDP-Man (module M01015, complete in this genome):
1) D-Mannose => D-Mannose 6-phosphate. ATP + D-Mannose <=> ADP + D-Mannose 6-phosphate (R01326, EC 2.7.1.1). Catalysed by hexokinase: 142064593.
2) D-Mannose 6-phosphate <=> D-Mannose 1-phosphate (R01818, EC 5.4.2.8). Catalysed by phosphomannomutase: PMM1 (142050013), PMM2 (142062652).
3) D-Mannose 1-phosphate => GDP-mannose. GTP + D-Mannose 1-phosphate <=> Diphosphate + GDP-mannose (R00885, EC 2.7.7.13). Catalysed by mannose-1-phosphate guanylyltransferase: GMPPA (142057369), GMPPB (142058768).

GDP-L-Fuc biosynthesis, GDP-Man => GDP-L-Fuc (module M01016, complete in this genome):
1) GDP-mannose => GDP-4-dehydro-6-deoxy-D-mannose. GDP-mannose <=> GDP-4-dehydro-6-deoxy-D-mannose + H2O (R00888, EC 4.2.1.47). Catalysed by GDPmannose 4,6-dehydratase: GMDS (142053070).
2) GDP-4-dehydro-6-deoxy-D-mannose => GDP-L-fucose. GDP-L-fucose + NADP+ <=> GDP-4-dehydro-6-deoxy-D-mannose + NADPH + H+ (R05692, EC 1.1.1.271). Catalysed by GDP-L-fucose synthase: GFUS (142053820).

Further reactions:
* D-Fructose => D-Fructose 6-phosphate. ATP + D-Fructose <=> ADP + D-Fructose 6-phosphate (R00760, EC 2.7.1.1). Catalysed by hexokinase: 142064593.
* D-Fructose 6-phosphate => D-Fructose 1,6-bisphosphate. ATP + D-Fructose 6-phosphate <=> ADP + D-Fructose 1,6-bisphosphate (R00756, EC 2.7.1.11). Catalysed by 6-phosphofructokinase 1: PFKM (142048687), PFKP (142052410), PFKL (142060026).
* D-Fructose 1,6-bisphosphate => D-Fructose 6-phosphate. D-Fructose 1,6-bisphosphate + H2O <=> D-Fructose 6-phosphate + Orthophosphate (R00762, EC 3.1.3.11). Catalysed by fructose-1,6-bisphosphatase I: 142050624, 142050625.
* D-Fructose 1,6-bisphosphate <=> D-Glyceraldehyde 3-phosphate. D-Fructose 1,6-bisphosphate <=> Glycerone phosphate + D-Glyceraldehyde 3-phosphate (R01068, EC 4.1.2.13). Catalysed by fructose-bisphosphate aldolase, class I: ALDOC (142066075).
* D-Glyceraldehyde 3-phosphate <=> Glycerone phosphate (R01015, EC 5.3.1.1). Catalysed by triosephosphate isomerase (TIM): TPI1 (142064510).
* beta-D-Fructose 2,6-bisphosphate => D-Fructose 6-phosphate. beta-D-Fructose 2,6-bisphosphate + H2O <=> D-Fructose 6-phosphate + Orthophosphate (R00763, EC 3.1.3.46). Catalysed by 6-phosphofructo-2-kinase / fructose-2,6-biphosphatase 3: PFKFB3 (142051918); fructose-2,6-bisphosphatase: TIGAR (142065323); 6-phosphofructo-2-kinase / fructose-2,6-biphosphatase 1: PFKFB1 (142051321); 6-phosphofructo-2-kinase / fructose-2,6-biphosphatase 2: PFKFB2 (142067316); 6-phosphofructo-2-kinase / fructose-2,6-biphosphatase 4: 142058718.
* D-Fructose => D-Fructose 1-phosphate. ATP + D-Fructose <=> ADP + D-Fructose 1-phosphate (R00866, EC 2.7.1.3). Catalysed by ketohexokinase: KHK (142054208).
* D-Fructose 1-phosphate <=> Glycerone phosphate + D-Glyceraldehyde (R02568, EC 4.1.2.13). Catalysed by fructose-bisphosphate aldolase, class I: ALDOC.
* D-Glyceraldehyde => D-Glyceraldehyde 3-phosphate. ATP + D-Glyceraldehyde <=> ADP + D-Glyceraldehyde 3-phosphate (R01059, EC 2.7.1.28). Catalysed by triose/dihydroxyacetone kinase / FAD-AMP lyase (cyclizing): TKFC (142058045).
* beta-D-Fructose 2,6-bisphosphate => beta-D-Fructose 6-phosphate. beta-D-Fructose 2,6-bisphosphate + H2O <=> beta-D-Fructose 6-phosphate + Orthophosphate (R02731, EC 3.1.3.46). Catalysed by 6-phosphofructo-2-kinase / fructose-2,6-biphosphatase 3: PFKFB3; fructose-2,6-bisphosphatase: TIGAR.
* D-Sorbitol <=> D-Fructose. D-Sorbitol + NAD+ <=> D-Fructose + NADH + H+ (R00875, EC 1.1.1.14). Catalysed by L-iditol 2-dehydrogenase: SORD (142060102).
* L-Fucose 1-phosphate <=> GDP-L-fucose. GTP + L-Fucose 1-phosphate <=> Diphosphate + GDP-L-fucose (R01951, EC 2.7.7.30). Catalysed by fucose-1-phosphate guanylyltransferase: FPGT (142059039).

Modules complete in this genome:
* GDP-L-Fuc biosynthesis, GDP-Man => GDP-L-Fuc (M01016)
* GDP-Man biosynthesis, Man => GDP-Man (M01015)
* GDP-Man biosynthesis, Fru-6P => GDP-Man (M01000)
